Glycolysis in Pullulanibacillus KACC 23026

Genome GCF_029094525.1 (Bacilli); 13 of 18 orthologous groups present.

- Pgi, Glucose-6-phosphate isomerase (COG0166; EC 5.3.1.9): PU629_RS12270 (WP_275280358.1, 445 aa)
  alpha-D-glucose 6-phosphate = beta-D-fructose 6-phosphate
- OxdD, Oxalate decarboxylase/archaeal phosphoglucose isomerase (COG2140; EC 5.3.1.9): PU629_RS03085 (WP_275282807.1, 187 aa), PU629_RS12480 (WP_275280399.1, 213 aa)
  alpha-D-glucose 6-phosphate = beta-D-fructose 6-phosphate
- PfkA, 6-phosphofructokinase, ATP- or PPi-dependent (COG0205; EC 2.7.1.11;EC 2.7.1.90): PU629_RS05915 (WP_275283364.1, 319 aa)
  beta-D-fructose 6-phosphate + ATP = beta-D-fructose 1,6-bisphosphate + ADP + H(+); beta-D-fructose 6-phosphate + diphosphate = beta-D-fructose 1,6-bisphosphate + phosphate + H(+)
- RbsK, 6-phosphofructokinase, ribokinase family (COG0524; EC 2.7.1.11): PU629_RS02810 (WP_275282755.1, 318 aa), PU629_RS02885 (WP_275282768.1, 330 aa), PU629_RS04780 (WP_275283136.1, 326 aa), PU629_RS11380 (WP_275280188.1, 319 aa), PU629_RS12725 (WP_275284417.1, 73 aa), PU629_RS17355 (WP_275284482.1, 303 aa), PU629_RS18910 (WP_275281584.1, 318 aa)
  beta-D-fructose 6-phosphate + ATP = beta-D-fructose 1,6-bisphosphate + ADP + H(+)
- Fba, Fructose bisphosphate aldolase, class II (COG0191; EC 4.1.2.13): PU629_RS01665 (WP_275282530.1, 287 aa)
  beta-D-fructose 1,6-bisphosphate = D-glyceraldehyde 3-phosphate + dihydroxyacetone phosphate
- Fba1, Fructose bisphosphate aldolase, class I (COG3588; EC 4.1.2.13): PU629_RS10125 (WP_275284130.1, 297 aa)
  beta-D-fructose 1,6-bisphosphate = D-glyceraldehyde 3-phosphate + dihydroxyacetone phosphate
- TpiA, Triosephosphate isomerase (COG0149; EC 5.3.1.1): PU629_RS02850 (WP_275282762.1, 257 aa), PU629_RS03245 (WP_275282839.1, 697 aa), PU629_RS04540 (WP_275283089.1, 253 aa)
  D-glyceraldehyde 3-phosphate = dihydroxyacetone phosphate
- GapA, Glyceraldehyde-3-phosphate dehydrogenase (COG0057; EC 1.2.1.12): PU629_RS04530 (WP_275283087.1, 335 aa)
  D-glyceraldehyde 3-phosphate + phosphate + NAD(+) = (2R)-3-phospho-glyceroyl phosphate + NADH + H(+)
- Pgk, 3-phosphoglycerate kinase (COG0126; EC 2.7.2.3): PU629_RS04535 (WP_275283088.1, 395 aa)
  (2R)-3-phosphoglycerate + ATP = (2R)-3-phospho-glyceroyl phosphate + ADP
- GpmA, Phosphoglycerate mutase, BPG-dependent (COG0588; EC 5.4.2.11): PU629_RS10135 (WP_275284132.1, 239 aa)
  (2R)-2-phosphoglycerate = (2R)-3-phosphoglycerate
- GpmI, Phosphoglycerate mutase, BPG-independent (COG0696; EC 5.4.2.12): PU629_RS04545 (WP_275283090.1, 514 aa)
  (2R)-2-phosphoglycerate = (2R)-3-phosphoglycerate
- Eno, Enolase (COG0148; EC 4.2.1.11): PU629_RS04550 (WP_275283091.1, 428 aa)
  (2R)-2-phosphoglycerate = phosphoenolpyruvate + H2O
- PykF, Pyruvate kinase (COG0469; EC 2.7.1.40): PU629_RS05920 (WP_275283365.1, 583 aa)
  pyruvate + ATP = phosphoenolpyruvate + ADP + H(+)
Not found in this genome: Glk (COG0837), Hxk (COG5026), Pfk2 (COG4809), FbaB (COG1830), ApgM (COG3635)
